Pathway: Streptomycin biosynthesis - Xanthomonas indica
KEGG pathway xin00521
Organism: Xanthomonas indica (Prokaryotes > Bacteria > other Gammaproteobacteria > Xanthomonas)
Projected from a reference pathway through KEGG orthologs, so not all of it need apply to this organism.
Only part of this genome's gene assignments is listed here.
Class: Metabolism > Biosynthesis of other secondary metabolites

dTDP-L-Rha biosynthesis, Glc-1P => dTDP-L-Rha (module M00793, complete in this genome)
(1) D-Glucose 1-phosphate => dTDP-glucose. dTTP + D-Glucose 1-phosphate <=> Diphosphate + dTDP-glucose (R02328, EC 2.7.7.24). Catalysed by glucose-1-phosphate thymidylyltransferase: rfbA (Q7W82_05990).
(2) dTDP-glucose => dTDP-4-oxo-6-deoxy-D-glucose. dTDP-glucose <=> dTDP-4-oxo-6-deoxy-D-glucose + H2O (R06513, EC 4.2.1.46). Catalysed by dTDP-glucose 4,6-dehydratase: rfbB (Q7W82_05985).
(3) dTDP-4-oxo-6-deoxy-D-glucose <=> dTDP-4-dehydro-beta-L-rhamnose (R06514, EC 5.1.3.13). Catalysed by dTDP-4-dehydrorhamnose 3,5-epimerase: rfbC (Q7W82_05995).
(4) dTDP-4-dehydro-beta-L-rhamnose => dTDP-L-rhamnose. dTDP-L-rhamnose + NADP+ <=> dTDP-4-dehydro-beta-L-rhamnose + NADPH + H+ (R02777, EC 1.1.1.133). Catalysed by dTDP-4-dehydrorhamnose reductase: rfbD (Q7W82_06000).

Further reactions
- D-Glucose => D-Glucose 6-phosphate. ATP + D-Glucose <=> ADP + D-Glucose 6-phosphate (R00299, EC 2.7.1.2). Catalysed by glucokinase: Q7W82_17145.

Modules complete in this genome
- dTDP-L-Rha biosynthesis, Glc-1P => dTDP-L-Rha (M00793)
